1,4-dihydroxy-2-naphthoate biosynthesis in Trueperella bialowiezensis

Class: Quinol/quinone metabolism. Proteins placed by automatic annotation (unreviewed entries).

Sub-pathway: 1,4-dihydroxy-2-naphthoate from chorismate
Step 2 of 7: 2-succinyl-5-enolpyruvyl-6-hydroxy-3-cyclohexene-1-carboxylic-acid synthase (EC 2.2.1.9). Genes: menD (NCTC13354_01414, A0A3S4VGP8)
  isochorismate + 2-oxoglutarate + H(+) = 5-enolpyruvoyl-6-hydroxy-2-succinyl-cyclohex-3-ene-1-carboxylate + CO2 [RHEA:25593]
Step 4 of 7: o-succinylbenzoate synthase (EC 4.2.1.113). Genes: ykfB (NCTC13354_01413, A0A448PFI5)
  (1R,6R)-6-hydroxy-2-succinyl-cyclohexa-2,4-diene-1-carboxylate = 2-succinylbenzoate + H2O [RHEA:10196]
Step 6 of 7: 1,4-dihydroxy-2-naphthoyl-CoA synthase (EC 4.1.3.36). Genes: menB (NCTC13354_01412, A0A448PFG4)
  2-succinylbenzoyl-CoA + H(+) = 1,4-dihydroxy-2-naphthoyl-CoA + H2O [RHEA:26562]
